# Propanoate metabolism - Paracoccus sediminicola
KEGG pathway pdim00640
Organism: Paracoccus sediminicola (Prokaryotes > Bacteria > Alphaproteobacteria > Paracoccus)
Derived from the reference map by orthology, which does not show that the pathway is active here.
Only part of this genome's gene assignments is listed here.
Class: Metabolism > Carbohydrate metabolism

Reactions
* Oxaloacetate + Propanoyl-CoA <=> 2-Methylcitrate. 2-Methylcitrate + CoA <=> Propanoyl-CoA + Oxaloacetate + H2O (R00931, EC 2.3.3.5). Catalysed by 2-methylcitrate synthase: prpC (PAF18_10530).
* (Z)-But-2-ene-1,2,3-tricarboxylate <=> (2S,3R)-3-Hydroxybutane-1,2,3-tricarboxylate. (2S,3R)-3-Hydroxybutane-1,2,3-tricarboxylate <=> (Z)-But-2-ene-1,2,3-tricarboxylate + H2O (R04425, EC 4.2.1.99). Catalysed by aconitate hydratase A / 2-methylisocitrate dehydratase: acnA (PAF18_01045).
* (2S,3R)-3-Hydroxybutane-1,2,3-tricarboxylate <=> Succinate. (2S,3R)-3-Hydroxybutane-1,2,3-tricarboxylate <=> Pyruvate + Succinate (R00409, EC 4.1.3.30). Catalysed by methylisocitrate lyase: prpB (PAF18_10525), prpB (PAF18_15720).
* Propanoyl-CoA <=> Propionyladenylate. Propionyladenylate + CoA <=> AMP + Propanoyl-CoA (R00926, EC 6.2.1.1). Catalysed by acetyl-CoA synthetase: acs (PAF18_06810).
* Propionyladenylate <=> Propanoate. ATP + Propanoate <=> Diphosphate + Propionyladenylate (R01354, EC 6.2.1.1). Catalysed by acetyl-CoA synthetase: acs.
* Propanoyl phosphate <=> Propanoyl-CoA. Propanoyl-CoA + Orthophosphate <=> Propanoyl phosphate + CoA (R00921, EC 2.3.1.8). Catalysed by phosphate acetyltransferase: pta (PAF18_17245).
* Enzyme N6-(dihydrolipoyl)lysine => Enzyme N6-(lipoyl)lysine. Enzyme N6-(dihydrolipoyl)lysine + NAD+ <=> Enzyme N6-(lipoyl)lysine + NADH + H+ (R07618, EC 1.8.1.4). Catalysed by dihydrolipoyl dehydrogenase: lpdA (PAF18_01400), lpdA (PAF18_07765).
* Acetyl-CoA => Malonyl-CoA. ATP + Acetyl-CoA + HCO3- <=> ADP + Orthophosphate + Malonyl-CoA (R00742, EC 6.4.1.2). Catalysed by acetyl-CoA carboxylase, biotin carboxylase subunit: accC (PAF18_10480); acetyl-CoA carboxylase carboxyl transferase subunit alpha: PAF18_00605; acetyl-CoA carboxylase carboxyl transferase subunit beta: accD (PAF18_01345); acetyl-CoA carboxylase biotin carboxyl carrier protein: accB (PAF18_10475).
* Succinate <=> Succinyl-CoA. ATP + Succinate + CoA <=> ADP + Orthophosphate + Succinyl-CoA (R00405, EC 6.2.1.5). Catalysed by succinyl-CoA synthetase alpha subunit: sucD (PAF18_07590); succinyl-CoA synthetase beta subunit: sucC (PAF18_07585).

Modules complete in this genome
* Methylcitrate cycle (M00982)
